A KEGG organism pathway
Organism: Glutamicibacter nicotianae (Prokaryotes > Bacteria > Actinomycetota > Glutamicibacter)
Genes are placed on KEGG's reference pathway by orthology. The organism may not use every step.

## Reaction sequence 1
Step 1: D-Fructose 6-phosphate => D-Glucosamine 6-phosphate. L-Glutamine + D-Fructose 6-phosphate <=> L-Glutamate + D-Glucosamine 6-phosphate (R00768, EC 2.6.1.16). Catalysed by glutamine---fructose-6-phosphate transaminase (isomerizing): glmS (QQS42_11645).
Step 2: D-Glucosamine 6-phosphate <=> alpha-D-Glucosamine 1-phosphate. alpha-D-Glucosamine 1-phosphate <=> D-Glucosamine 6-phosphate (R02060, EC 5.4.2.10). Catalysed by phosphoglucosamine mutase: glmM (QQS42_11665).
Step 3: alpha-D-Glucosamine 1-phosphate => N-Acetyl-alpha-D-glucosamine 1-phosphate. Acetyl-CoA + alpha-D-Glucosamine 1-phosphate <=> CoA + N-Acetyl-alpha-D-glucosamine 1-phosphate (R05332, EC 2.3.1.157). Catalysed by bifunctional UDP-N-acetylglucosamine pyrophosphorylase / glucosamine-1-phosphate N-acetyltransferase: glmU (QQS42_04260).
Step 4: N-Acetyl-alpha-D-glucosamine 1-phosphate => UDP-N-acetyl-alpha-D-glucosamine. UTP + N-Acetyl-alpha-D-glucosamine 1-phosphate <=> Diphosphate + UDP-N-acetyl-alpha-D-glucosamine (R00416, EC 2.7.7.23). Catalysed by bifunctional UDP-N-acetylglucosamine pyrophosphorylase / glucosamine-1-phosphate N-acetyltransferase: glmU.
Step 5: UDP-N-acetyl-alpha-D-glucosamine => UDP-N-acetyl-3-(1-carboxyvinyl)-D-glucosamine. Phosphoenolpyruvate + UDP-N-acetyl-alpha-D-glucosamine <=> UDP-N-acetyl-3-(1-carboxyvinyl)-D-glucosamine + Orthophosphate (R00660, EC 2.5.1.7). Catalysed by UDP-N-acetylglucosamine 1-carboxyvinyltransferase: murA (QQS42_07320).
Step 6: UDP-N-acetyl-3-(1-carboxyvinyl)-D-glucosamine => UDP-N-acetylmuramate. UDP-N-acetylmuramate + NAD+ <=> UDP-N-acetyl-3-(1-carboxyvinyl)-D-glucosamine + NADH + H+ (R03191, EC 1.3.1.98). Catalysed by UDP-N-acetylmuramate dehydrogenase: QQS42_12035. Alternatively: UDP-N-acetylmuramate + NADP+ <=> UDP-N-acetyl-3-(1-carboxyvinyl)-D-glucosamine + NADPH + H+ (R03192, EC 1.3.1.98). Catalysed by UDP-N-acetylmuramate dehydrogenase: QQS42_12035.

## Reaction sequence 2
Step 1: alpha-D-Glucose => alpha-D-Glucose 6-phosphate. Polyphosphate + alpha-D-Glucose <=> Polyphosphate + alpha-D-Glucose 6-phosphate (R02189, EC 2.7.1.63). Catalysed by polyphosphate glucokinase: QQS42_13665.
Step 2: alpha-D-Glucose 6-phosphate <=> D-Glucose 1-phosphate. D-Glucose 1-phosphate <=> alpha-D-Glucose 6-phosphate (R00959, EC 5.4.2.2). Catalysed by phosphoglucomutase: pgm (QQS42_00280).
Step 3: D-Glucose 1-phosphate <=> UDP-glucose. UTP + D-Glucose 1-phosphate <=> Diphosphate + UDP-glucose (R00289, EC 2.7.7.9). Catalysed by UTP--glucose-1-phosphate uridylyltransferase: galU (QQS42_07380).

## Reaction sequence 3
Step 1: D-Fructose 6-phosphate <=> D-Mannose 6-phosphate. D-Mannose 6-phosphate <=> D-Fructose 6-phosphate (R00772, EC 5.3.1.8). Catalysed by mannose-6-phosphate isomerase: manA (QQS42_04115).
Step 2: D-Mannose 6-phosphate <=> D-Mannose 1-phosphate (R01818, EC 5.4.2.8). Catalysed by phosphomannomutase: QQS42_02440, QQS42_04325.
Step 3: D-Mannose 1-phosphate <=> GDP-mannose. GTP + D-Mannose 1-phosphate <=> Diphosphate + GDP-mannose (R00885, EC 2.7.7.13). Catalysed by mannose-1-phosphate guanylyltransferase: QQS42_03910.

## Reaction sequence 4
Step 1: alpha-D-Galactose => alpha-D-Galactose 1-phosphate. ATP + alpha-D-Galactose <=> ADP + alpha-D-Galactose 1-phosphate (R01092, EC 2.7.1.6). Catalysed by galactokinase: galK (QQS42_16965).
Step 2: alpha-D-Galactose 1-phosphate <=> UDP-alpha-D-galactose. UDP-glucose + alpha-D-Galactose 1-phosphate <=> D-Glucose 1-phosphate + UDP-alpha-D-galactose (R00955, EC 2.7.7.12). Catalysed by UDPglucose--hexose-1-phosphate uridylyltransferase: galT (QQS42_16970).

## Further reactions
* UDP-glucose => UDP-glucuronate. UDP-glucose + H2O + 2 NAD+ <=> UDP-glucuronate + 2 NADH + 2 H+ (R00286, EC 1.1.1.22). Catalysed by UDPglucose 6-dehydrogenase: QQS42_11660.
* UDP-glucose <=> UDP-alpha-D-galactose (R00291, EC 5.1.3.2). Catalysed by UDP-glucose 4-epimerase: galE (QQS42_07260), galE (QQS42_16960).
* D-Glucosamine 6-phosphate => D-Fructose 6-phosphate. D-Glucosamine 6-phosphate + H2O <=> D-Fructose 6-phosphate + Ammonia (R00765, EC 3.5.99.6). Catalysed by glucosamine-6-phosphate deaminase: nagB (QQS42_04510).
* UDP-N-acetyl-alpha-D-glucosamine <=> UDP-N-acetyl-D-mannosamine (R00420, EC 5.1.3.14). Catalysed by UDP-N-acetylglucosamine 2-epimerase (non-hydrolysing): wecB (QQS42_07205).
* N-Acetyl-D-glucosamine 6-phosphate => D-Glucosamine 6-phosphate. N-Acetyl-D-glucosamine 6-phosphate + H2O <=> D-Glucosamine 6-phosphate + Acetate (R02059, EC 3.5.1.25). Catalysed by N-acetylglucosamine-6-phosphate deacetylase: nagA (QQS42_06350).
* Chitobiose => N-Acetyl-D-glucosamine. Chitobiose + H2O <=> 2 N-Acetyl-D-glucosamine (R00022, EC 3.2.1.52). Catalysed by beta-N-acetylhexosaminidase: QQS42_01840.
* alpha-D-Glucose 6-phosphate <=> beta-D-Fructose 6-phosphate (R02740, EC 5.3.1.9). Catalysed by glucose-6-phosphate isomerase: QQS42_09805.
* alpha-D-Glucose 6-phosphate <=> D-Fructose 6-phosphate (R13199, EC 5.3.1.9). Catalysed by glucose-6-phosphate isomerase: QQS42_09805.
* D-Fructose => D-Fructose 6-phosphate. ATP + D-Fructose <=> ADP + D-Fructose 6-phosphate (R00760, EC 2.7.1.4). Catalysed by fructokinase: QQS42_13875, QQS42_00210.

## Other genes on the map
* QQS42_17255: N-acetylneuraminate synthase family protein [K01654; EC 2.5.1.56]
* wecC (QQS42_07200): UDP-N-acetyl-D-mannosamine dehydrogenase [K02472; EC 1.1.1.336]
* QQS42_06775: acyltransferase [K13018; EC 2.3.1.201]
* QQS42_07155: acyltransferase [K13018; EC 2.3.1.201]
* QQS42_06735: polysaccharide biosynthesis protein [K15894; EC 4.2.1.115]

The pathway described above: Amino sugar and nucleotide sugar metabolism - Glutamicibacter nicotianae
KEGG pathway gnc00520
Class: Metabolism > Glycan biosynthesis and metabolism

## Modules complete in this genome
* UDP-Glc biosynthesis, Glc => UDP-Glc (M00549)
* UDP-Gal biosynthesis, Gal => UDP-Gal (M00554)
* UDP-GlcNAc biosynthesis, prokaryotes, Fru-6P => UDP-GlcNAc (M00909)
* UDP-MurNAc biosynthesis, Fru-6P => UDP-MurNAc (M00995)
* GDP-Man biosynthesis, Fru-6P => GDP-Man (M01000)
